# Lipid metabolism > glycerolipid biosynthesis > cardiolipin

Organism: Zostera marina
Source: MapMan bin assignment (PLAZA 5.0)

Lipid metabolism > glycerolipid biosynthesis > cardiolipin > cardiolipin synthase (1):
Zosma03g32100

Lipid metabolism > glycerolipid biosynthesis > cardiolipin > cardiolipin deacylase (1):
Zosma05g27920

Identifier: 5.2.8
Parent bin: Lipid metabolism > glycerolipid biosynthesis
Child terms with annotated genes: Lipid metabolism > glycerolipid biosynthesis > cardiolipin > cardiolipin synthase (1); Lipid metabolism > glycerolipid biosynthesis > cardiolipin > cardiolipin deacylase (1)
